Lipopolysaccharide biosynthesis in Rhodovulum euryhalinum

Class: Bacterial outer membrane biogenesis. Proteins placed by automatic annotation (unreviewed entries).

Member: 3-deoxy-8-phosphooctulonate synthase (EC 2.5.1.55). Genes: kdsA (EV655_10172, A0A4R2KMZ1)
  D-arabinose 5-phosphate + phosphoenolpyruvate + H2O = 3-deoxy-alpha-D-manno-2-octulosonate-8-phosphate + phosphate [RHEA:14053]
